# LOC107800804 targets (part 2 of 2)

Organism: Nicotiana tabacum
Source: PlantRegMap

Genes with the motif in their promoter, continued:
LOC107769746, LOC107797692, LOC107769864, LOC107762214, LOC107798586, LOC107794042, LOC107828633, LOC107808813, LOC107778312, LOC107782166, LOC107801952, LOC107819710, LOC107776314, LOC107786355, LOC107819029, LOC107766596, LOC107778061, LOC107773157, LOC107762574, LOC107826561, LOC107785089, LOC107791952, LOC107832069, LOC107784885, LOC107795150,
LOC107824718, LOC107822318, LOC107830540, LOC107819226, TRNAV-AAC, LOC107788944, TRNAK-CUU, LOC107826832, LOC107798550, LOC107791203, LOC107830332, LOC107787812, LOC107768058, LOC107771808, LOC107791919, LOC107768977, LOC107785541, LOC107792829, LOC107779859, LOC107801532, LOC107828535, LOC107782020, LOC107832805, LOC107832135, LOC107820181,
LOC107789596, LOC107792784, LOC107764887, LOC107759424, LOC107759441, LOC107765056, LOC107813723, LOC107812238, LOC107775870, LOC107786353, LOC107805938, LOC107810469, LOC107779065, LOC107825561, LOC107812317, LOC107790964, LOC107794990, LOC107794948, LOC107813970, LOC107788179, LOC107782021, LOC107759063, LOC107812040, LOC107820065, LOC107780208,
LOC107816097, LOC107818106, LOC107812335, LOC107775294, LOC107794447, LOC107832770, LOC107794798, LOC107821075, NitaCr106, LOC107806833, LOC107820574, LOC107823592, LOC107808869, LOC107796597, LOC107805888, LOC107786401, LOC107825892, LOC107805584, orf162, LOC107762036, LOC107800703, LOC107794895, LOC107826918, LOC107806689, LOC107773921,
LOC107790083, LOC107797578, LOC107818771, LOC107793836, LOC107831569, LOC107801900, LOC107828573, LOC107827866, LOC107786685, LOC107759361, LOC107805182, LOC107774486, LOC107773102, LOC107832467, LOC107782008, LOC107795208, LOC107816548, LOC107830835, LOC107814444, LOC107821029, LOC107802091, LOC107763580, LOC107784041, LOC107772037, LOC107823529,
LOC107819106, LOC107825649, LOC107799995, LOC107799933, LOC107804177, LOC107831957, LOC107824939, LOC107795779, LOC107799071, LOC107774979, LOC107767302, LOC107770817, LOC107766286, LOC107830095, LOC107783120, LOC107762475, LOC107817405, LOC107787239, LOC107818807, LOC107770548, LOC107808398, LOC107820681, LOC107767625, LOC107806153, LOC107821161,
LOC107822028, LOC107813141, LOC107767501, LOC107776256, LOC107759328, LOC107807815, LOC107822684, LOC107781460, LOC107759121, LOC107796746, LOC107784678, LOC107790213, LOC107789772, LOC107790857, LOC107813250, LOC107809741, LOC107771084, LOC107797585, LOC107789381, LOC107784669, LOC107779619, LOC107815775, LOC107794327, LOC107797088, LOC107778582,
LOC107828465, LOC107806113, LOC107781933, LOC107829508, LOC107804960, LOC107788254, LOC107821504, LOC107769624, LOC107831940, LOC107823949, LOC107765338, LOC107759279, LOC107828303, LOC107811333, LOC107826318, LOC107821191, LOC107812044, LOC107795889, LOC107768063, LOC107764624, LOC107782802, LOC107782603, TRNAL-AAG, LOC107792846, LOC107772607,
LOC107764752, LOC107771609, LOC107807352, LOC107770014, LOC107819547, LOC107829220, LOC107819795, LOC107791537, LOC107762433, LOC107776886, TRNAS-GCU, LOC107791442, LOC107803127, LOC107799835, LOC107766866, LOC107766405, LOC107805270, LOC107791838, LOC107767110, LOC107831570, LOC107827252, LOC107820046, LOC107776739, LOC107799624, LOC107818330,
LOC107813717, LOC107798500, LOC107795398, LOC107829857, LOC107767689, LOC107768978, LOC107828795, LOC107764113, LOC107771949, LOC107773377, cox3, LOC107806844, LOC107822984, LOC107771446, LOC107798173, LOC107776628, LOC107777341, LOC107768278, LOC107769136, LOC107814887, LOC107788131, LOC107778311, LOC107822705, LOC107820576, LOC107771972,
LOC107813217, LOC107785896, LOC107798117, LOC107803667, LOC107810608, LOC107819191, LOC107825132, LOC107778412, LOC107824922, LOC107778305, LOC107809295, LOC107831375, LOC107813013, LOC107774010, LOC107776460, LOC107811872, LOC107826875, LOC107761935, LOC107831486, LOC107774553, LOC107793306, LOC107826095, LOC107762482, LOC107784717, LOC107782129,
LOC107795748, LOC107789738, LOC107771993, LOC107776630, LOC107802512, LOC107772208, LOC107830356, LOC107798239, LOC107793191, LOC107812095, LOC107761588, LOC107776436, LOC107816160, LOC107796792, LOC107818931, LOC107762762, LOC107798568, LOC107798947, LOC107819669, LOC107804755, LOC107762347, LOC107765393, LOC107766788, LOC107826413, LOC107824511,
LOC107811063, LOC107802433, LOC107791557, LOC107763535, LOC107826569, LOC107797716, LOC107818877, LOC107814488, LOC107781994, LOC107785065, LOC107831194, LOC107822127, LOC107815812, LOC107762325, LOC107823171, LOC107799939, LOC107766036, LOC107782605, LOC107796683, LOC107790948, LOC107772982, LOC107795455, LOC107812686, LOC107830230, LOC107793525,
LOC107788950, LOC107766243, LOC107782741, LOC107808234, LOC107761170, LOC107775387, LOC107827416, LOC107803536, LOC107767331, LOC107796599, LOC107760373, LOC107804597, LOC107777809, LOC107791555, LOC107825983, LOC107813301, LOC107785106, LOC107832379, LOC107832143, LOC107823313, LOC107815731, LOC107808743, LOC107766572, LOC107814231, LOC107808902,
LOC107763964, LOC107760787, TRNAR-ACG, LOC107831511, LOC107827046, LOC107783876, LOC107827711, LOC107778111, LOC107764797, LOC107798315, LOC107784850, LOC107815787, LOC107776321, LOC107803877, LOC107776182, LOC107770875, LOC107791545, LOC107811187, LOC107788509, LOC107766920, LOC107759764, LOC107809325, LOC107790079, LOC107803852, LOC107767561,
LOC107781126, LOC107761978, LOC107806754, LOC107800073, LOC107808231, LOC107769025, LOC107777329, orf119c, LOC107830705, LOC107772399, LOC107774848, LOC107769260, LOC107818721, LOC107781506, LOC107766764, LOC107786983, LOC107794512, LOC107770980, LOC107825539, LOC107789469, LOC107789224, LOC107807550, LOC107781561, LOC107790814, LOC107778432,
LOC107760209, LOC107791493, LOC107769973, LOC107792490, LOC107774899, LOC107769300, LOC107829217, LOC107778071, LOC107770476, LOC107772005, LOC107767045, LOC107772165, LOC107768529, LOC107803812, LOC107793701, LOC107800879, LOC107813351, LOC107822207, LOC107766166, LOC107815181, LOC107817177, LOC107824405, LOC107825986, LOC107763783, LOC107829514,
LOC107815403, LOC107800447, LOC107788882, LOC107808667, LOC107783374, LOC107826327, LOC107797029, LOC107811555, LOC107812826, LOC107828845, LOC107769884, LOC107810557, LOC107816362, LOC107793513, LOC107826946, LOC107785935, LOC107772529, LOC107788009, LOC107782444, LOC107782805, LOC107787679, LOC107788948, LOC107809937, LOC107797259, LOC107760405,
LOC107788048, LOC107772271, LOC107796729, LOC107830316, LOC107772121, LOC107771913, LOC107827745, LOC107796298, LOC107817995, LOC107795806, LOC107771357, LOC107798160, LOC107815285, LOC107812355, LOC107770591, LOC107775555, LOC107773593, LOC107791531, LOC107800293, LOC107776416, LOC107784602, LOC107768602, LOC107774338, LOC107814877, LOC107811009,
LOC107787983, LOC107773950, LOC107802022, LOC107792048, LOC107786564, LOC107806541, LOC107770125, LOC107786115, LOC107788180, LOC107821210, LOC107774812, LOC107806668, LOC107825128, LOC107806263, LOC107772984, LOC107769023, LOC107810879, LOC107813834, LOC107799459, LOC107806965, LOC107829552, LOC107797118, LOC107826262, LOC107804833, LOC107792019,
LOC107759952, LOC107761397, LOC107826927, LOC107808393, LOC107775625, LOC107821739, LOC107807048, LOC107778697, LOC107820049, LOC107784011, LOC107763841, LOC107759223, LOC107768587, LOC107816611, LOC107831064, LOC107794268, LOC107800704, LOC107759067, LOC107813145, LOC107778106, LOC107775509, LOC107798625, LOC107778471, LOC107812228, LOC107786684,
LOC107782274, LOC107777446, LOC107784095, LOC107780197, LOC107828891, LOC107807915, LOC107810867, LOC107783471, LOC107820408, LOC107775504, LOC107766260, LOC107795981, LOC107827820, LOC107815802, LOC107764749, LOC107780541, LOC107807211, LOC107820916, LOC107814986, LOC107821378, NitaCp092, LOC107788897, LOC107823869, LOC107791693, LOC107815595,
LOC107770261, LOC107797700, LOC107820471, LOC107802232, LOC107778558, LOC107759275, LOC107780457, LOC107787180, LOC107798467, LOC107788859, LOC107832297, LOC107827511, LOC107829307, orf25, LOC107791768, LOC107821928, LOC107786812, LOC107797680, LOC107832168, LOC107781418, LOC107810131, LOC107807588, LOC107784023, LOC107823188, LOC107820355,
LOC107768726, LOC107781752, LOC107791525, LOC107767909, LOC107771664, LOC107767099, LOC107812613, LOC107780261, LOC107812973, LOC107831004, LOC107769795, LOC107830761, LOC107802445, LOC107804084, LOC107822890, LOC107790317, LOC107794067, LOC107778964, LOC107830263, LOC107771183, LOC107822772, LOC107796896, LOC107765934, LOC107786647, LOC107817796,
LOC107794792, TRNAA-AGC, LOC107761438, LOC107810463, LOC107775639, LOC107830678, LOC107780783, LOC107829693, LOC107809969, LOC107789001, LOC107761657, LOC107801916, LOC107792193, LOC107768701, LOC107766555, LOC107792480, LOC107770623, LOC107787083, LOC107798967, LOC107785698, LOC107792512, LOC107781830, LOC107792755, LOC107794574, LOC107785462,
LOC107826862, NitaCr112, LOC107825125, LOC107789583, LOC107808436, LOC107819791, LOC107786642, LOC107794695, LOC107825569, LOC107793413, LOC107811958, LOC107811131, LOC107817037, LOC107787266, LOC107821590, LOC107769967, LOC107795549, LOC107779115, LOC107802504, LOC107802650, LOC107814451, LOC107798330, LOC107773913, LOC107769325, LOC107822906,
LOC107800745, LOC107768593, LOC107770499, LOC107777974, LOC107819738, LOC107767179, LOC107798408, LOC107763810, LOC107789425, LOC107786080, LOC107824257, LOC107830643, LOC107813337, LOC107794066, LOC107763982, LOC107808841, LOC107825060, LOC107802150, LOC107817437, LOC107805047, LOC107815026, LOC107805233, LOC107773845, LOC107779967, LOC107766219,
LOC107806647, LOC107826682, LOC107789623, LOC107830195, LOC107823409, LOC107819841, LOC107828287, LOC107816077, LOC107783914, LOC107777925, LOC107763534, LOC107775035, LOC107827962, LOC107827520, LOC107806063, LOC107769620, LOC107812458, LOC107800609, LOC107798480, LOC107782225, LOC107765593, LOC107793266, LOC107794769, LOC107768495, LOC107832401,
LOC107771476, LOC107787980, LOC107829049, LOC107804744, LOC107782505, LOC107770369, LOC107796934, LOC107799227, LOC107822929, LOC107785533, LOC107799869, LOC107762761, LOC107799226, LOC107827381, LOC107792163, LOC107793349, LOC107809987, LOC107773643, LOC107829479, LOC107823442, LOC107777997, LOC107824112, LOC107759659, LOC107832469, LOC107760734,
LOC107767853, LOC107788890, LOC107774361, LOC107820365, LOC107770621, LOC107807304, LOC107820085, LOC107793639, LOC107766359, LOC107777759, LOC107767224, LOC107792833, LOC107784970, LOC107812401, LOC107786193, LOC107817689, LOC107761468, LOC107831055, LOC107806743, LOC107828234, LOC107825273, LOC107826493, LOC107760346, LOC107821707, LOC107823956,
LOC107768561, LOC107805149, LOC107762520, LOC107821359, LOC107827869, LOC107809337, LOC107819855, LOC107794298, LOC107823366, LOC107800968, LOC107762812, LOC107761766, LOC107775142, LOC107806226, LOC107783104, LOC107790726, LOC107804699, LOC107813409, LOC107775263, LOC107794564, LOC107759953, LOC107796504, LOC107776175, LOC107832462, LOC107821611,
LOC107831646, LOC107793942, LOC107808881, LOC107807759, LOC107827292, LOC107819001, LOC107792455, LOC107805966, LOC107777420, LOC107820709, LOC107780619, NitaCr105, LOC107807415, LOC107773513, LOC107782141, LOC107774175, LOC107800386, LOC107769085, LOC107784631, LOC107781168, LOC107765971, TRNAH-GUG, LOC107772609, LOC107821336, TRNAM-CAU,
LOC107761321, LOC107823111, LOC107773087, LOC107768915, LOC107768250, LOC107816152, LOC107814269, LOC107775767, LOC107810548, LOC107812450, LOC107769376, LOC107808334, LOC107795560, LOC107762343, LOC107770475, LOC107792074, LOC107811871, LOC107822509, LOC107829671, LOC107781560, TRNAS-AGA, LOC107764579, LOC107827121, LOC107825496, LOC107773623,
LOC107772134, LOC107761692, LOC107785334, LOC107825864, LOC107778212, LOC107768167, LOC107827336, LOC107775873, LOC107832706, LOC107820232, LOC107812265, LOC107783950, LOC107831088, LOC107793300, LOC107788657, LOC107822621, LOC107784319, LOC107827646, LOC107804353, LOC107812416, LOC107771876, LOC107821005, LOC107822059, LOC107801615, LOC107800674,
LOC107777145, LOC107818985, LOC107759057, LOC107782393, LOC107828766, LOC107809265, LOC107791791, LOC107763997, LOC107764909, LOC107761278, LOC107763053, LOC107774400, LOC107816316, LOC107808260, LOC107830242, LOC107815184, LOC107813958, LOC107826432, LOC107805451, LOC107775114, LOC107815316, LOC107830400, LOC107776941, LOC107768531, LOC107828399,
LOC107779233, LOC107769896, LOC107773619, LOC107767028, LOC107827769, LOC107761092, LOC107791104, LOC107812306, LOC107774596, LOC107781558, LOC107795857, LOC107818941, LOC107812365, LOC107775910, LOC107825174, LOC107760874, LOC107800140, LOC107813441, LOC107812905, LOC107828606, LOC107784260, LOC107798329, LOC107761755, LOC107800640, LOC107828916,
LOC107804884, LOC107800985, LOC107831930, LOC107816127, TRNAD-GUC, LOC107790432, LOC107830945, orf111b, LOC107831314, LOC107824910, LOC107796731, LOC107828556, LOC107793925, LOC107766573, LOC107781099, LOC107805732, LOC107773952, LOC107762869, LOC107809849, LOC107815916, LOC107796408, LOC107770619, LOC107776591, LOC107808418, LOC107810895,
LOC107811754, LOC107792144, LOC107787327, LOC107816765, LOC107823404, LOC107786674, LOC107770035, LOC107785524, LOC107817773, LOC107782486, LOC107764992, LOC107823775, LOC107769322, LOC107768407, LOC107764995, LOC107759190, LOC107829381, LOC107779177, LOC107774014, LOC107820540, LOC107806590, LOC107784090, LOC107771151, LOC107760481, LOC107813342,
rps3, LOC107768951, LOC107780974, LOC107830175, LOC107831951, LOC107799479, LOC107772171, LOC107832755, LOC107781393, LOC107762956, LOC107820619, LOC107778886, LOC107769066, LOC107801235, LOC107791623, LOC107790041, LOC107776401, LOC107830685, LOC107759912, LOC107785286, LOC107761783, LOC107817551, LOC107780891, LOC107803051, LOC107782152,
LOC107790321, LOC107829833, LOC107802500, LOC107772556, LOC107825428, LOC107809014, LOC107770890, LOC107764768, LOC107767350, LOC107794644, LOC107822090, LOC107828516, LOC107815157, LOC107815623, LOC107803256, LOC107791365, LOC107791680, LOC107831259, LOC107768606, LOC107797012, LOC107811788, LOC107812468, LOC107797290, LOC107789317, LOC107790452,
LOC107826840, LOC107763678, LOC107762631, LOC107799213, LOC107812327, LOC107799415, LOC107765814, LOC107787510, LOC107761367, LOC107795926, LOC107823807, LOC107814008, LOC107829554, LOC107815211, LOC107801218, LOC107776640, LOC107828080, LOC107790851, LOC107829362, LOC107782742, NitaCr111, LOC107771605, LOC107790039, LOC107794141, LOC107772057,
LOC107760199, LOC107789665, LOC107807639, LOC107760350, LOC107817423, LOC107812797, LOC107781680, LOC107798856, LOC107824614, LOC107822682, LOC107788585, LOC107799184, LOC107823874, LOC107760447, LOC107806919, LOC107821914, LOC107774150, LOC107764704, LOC107805885, LOC107791155, LOC107808791, LOC107823398, LOC107781454, LOC107775810, LOC107822804,
TRNAG-CCC, LOC107821920, LOC107824841, LOC107791967, LOC107800916, LOC107802024, LOC107798235, LOC107820800, LOC107782285, LOC107831675, LOC107777800, LOC107798778, LOC107820595, LOC107766107, LOC107816300, LOC107787249, LOC107763135, LOC107811410, LOC107818437, LOC107820721, LOC107799904, LOC107814530, LOC107796714, LOC107814079, LOC107804566,
LOC107782240, LOC107772508, LOC107760667, LOC107778905, LOC107809557, LOC107800936, LOC107813644, LOC107799742, LOC107770797, LOC107799469, LOC107806054, LOC107805035, LOC107825068, LOC107817753, LOC107813898, LOC107766191, LOC107779027, LOC107764802, LOC107807378, LOC107776036, LOC107824668, LOC107791383, LOC107800406, LOC107773415, LOC107775450,
LOC107775757, LOC107824768, LOC107761266, LOC107784069, LOC107829069, LOC107799593, LOC107810078, LOC107832335, LOC107813280, LOC107828977, LOC107821172, LOC107817728, TRNAN-GUU, LOC107826283, LOC107820550, LOC107773923, LOC107801816, LOC107800389, LOC107766426, LOC107828147, LOC107799375, LOC107795179, LOC107799180, LOC107774206, LOC107798226,
LOC107791915, LOC107801938, LOC107759408, LOC107774601, LOC107810371, LOC107763196, LOC107816583, LOC107829549, LOC107811822, LOC107824222, LOC107793062, LOC107820405, LOC107825936, LOC107761001, LOC107770933, LOC107811302, LOC107804391, LOC107795411, LOC107822720, LOC107786424, LOC107818006, LOC107766353, LOC107799581, LOC107815961, LOC107820502,
LOC107814710, LOC107787938, LOC107768367, LOC107822237, LOC107816264, LOC107770107, LOC107761577, LOC107778671, LOC107774489, LOC107801189, LOC107786298, LOC107805594, LOC107765215, LOC107805769, LOC107768646, LOC107811761, LOC107774759, LOC107815926, LOC107810313, LOC107832216, LOC107805253, LOC107801045, LOC107762685, LOC107792553, LOC107822395,
LOC107794342, rpoA, LOC107812103, LOC107808792, LOC107779085, LOC107772623, LOC107767809, LOC107768266, LOC107794117, LOC107780870, LOC107792765, LOC107806344, LOC107792266, LOC107764231, LOC107780082, LOC107817399, LOC107785134, LOC107831668, LOC107790075, LOC107769046, LOC107781335, LOC107821372, LOC107825930, LOC107759358, LOC107798975,
orf274, LOC107798989, LOC107767159, LOC107766794, LOC107793090, LOC107821892, LOC107766442, LOC107789215, LOC107777371, LOC107773037, LOC107797714, LOC107784331, LOC107764943, LOC107811130, LOC107804972, LOC107763648, LOC107769801, LOC107776656, LOC107813228, LOC107759401, LOC107806073, LOC107767525, LOC107780038, LOC107831585, LOC107792611,
LOC107795991, LOC107816280, LOC107821869, LOC107766043, LOC107800883, LOC107819016, LOC107766893, LOC107828225, LOC107801947, LOC107821534, LOC107776722, LOC107796366, LOC107787719, LOC107776134, LOC107799987, LOC107820401, LOC107782786, LOC107820500, LOC107780127, LOC107776130, LOC107759380, LOC107822469, LOC107828033, LOC107798987, LOC107793417,
LOC107786999, LOC107779940, LOC107775967, LOC107776708, LOC107791298, LOC107781498, LOC107770172, LOC107810901, LOC107810395, LOC107793210, LOC107807214, LOC107812695, LOC107810219, LOC107810182, LOC107787386, LOC107762648, LOC107776529, LOC107795849, LOC107830052, LOC107761775, LOC107789964, LOC107774432, LOC107822977, LOC107763002, LOC107770715,
LOC107804319, LOC107832484, LOC107824236, LOC107818911, LOC107760994, LOC107777500, LOC107794636, LOC107801098, LOC107803751, LOC107826264, LOC107807770, LOC107769102, LOC107768874, LOC107774123, LOC107814800, LOC107762965, LOC107783600, LOC107805496, LOC107803254, LOC107796694, LOC107828330, LOC107771481, LOC107798643, LOC107783631, LOC107789252,
LOC107775426, LOC107780876, LOC107800684, LOC107768888, LOC107815410, LOC107831716, LOC107807252, LOC107820572, LOC107803251, LOC107768386, TRNAL-UAA, LOC107818711, LOC107780867, LOC107758909, LOC107814947, LOC107789133, LOC107787985, LOC107819068, LOC107790189, LOC107767645, LOC107782262, LOC107832001, LOC107764344, LOC107802566, LOC107763419,
LOC107788059, LOC107773978, LOC107812060, LOC107774108, LOC107784188, LOC107787581, LOC107760683, LOC107762722, LOC107822255, LOC107794479, LOC107812424, LOC107760640, LOC107770334, LOC107759023, LOC107813763, LOC107767635, LOC107793571, LOC107782092, LOC107803284, LOC107761372, LOC107788057, LOC107825588, LOC107777451, trnC(gca), LOC107800116,
LOC107762102, LOC107792938, LOC107765160, LOC107786480, LOC107780253, LOC107760278, LOC107793794, LOC107817352, LOC107821500, LOC107772885, LOC107792387, LOC107760480, LOC107768179, LOC107782714, LOC107790885, LOC107798659, LOC107804456, LOC107812717, LOC107826016, LOC107832318, LOC107796592, LOC107795450, LOC107788580, LOC107806297, LOC107776757,
LOC107820617, LOC107784046, LOC107782013, LOC107802590, LOC107800276, LOC107761833, LOC107821165, LOC107797708, LOC107825359, LOC107778354, orf138c, LOC107816901, LOC107772521, LOC107781217, LOC107822378, LOC107800623, LOC107795246, LOC107792409, LOC107825454, LOC107826379, LOC107775443, LOC107759101, LOC107805340, LOC107824798, LOC107793813,
LOC107822048, LOC107817683, LOC107829054, LOC107760583, LOC107788692, LOC107798027, LOC107812328, LOC107809048, LOC107831956, LOC107786343, LOC107824384, LOC107817816, LOC107789264, LOC107763493, LOC107761247, LOC107813460, LOC107797596, LOC107761123, LOC107787312, LOC107802372, LOC107829394, LOC107810726, LOC107807813, LOC107824883, LOC107799127,
LOC107760181, LOC107817760, LOC107779923, LOC107814715, LOC107782745, LOC107811387, LOC107825231, LOC107820120, orf120b, LOC107789323, LOC107763312, LOC107787432, LOC107767372, LOC107762966, LOC107800523, LOC107775382, LOC107810317, LOC107793064, LOC107799125, LOC107813794, LOC107774687, LOC107775775, LOC107800709, LOC107771981, LOC107763592,
LOC107829826, LOC107793590, LOC107804549, LOC107795511, LOC107817693, LOC107806371, LOC107804027, LOC107768410, LOC107763424, LOC107806792, LOC107771047, LOC107805907, LOC107826099, LOC107777889, LOC107795749, LOC107779546, LOC107794371, LOC107775002, LOC107760021, LOC107764297, LOC107806514, LOC107782840, LOC107826390, LOC107776124, LOC107812667,
LOC107802159, LOC107802858, LOC107824273, LOC107781758, LOC107830915, LOC107797187, LOC107811698, LOC107770656, LOC107781137, LOC107806952, TRNAT-UGU, LOC107784675, LOC107775686, LOC107830086, LOC107785066, LOC107824009, LOC107814452, LOC107763459, LOC107770071, LOC107800153, LOC107787531, LOC107794623, LOC107810166, LOC107813902, LOC107811165,
LOC107779011, LOC107796837, LOC107783309, LOC107787556, LOC107825460, LOC107826551, LOC107788861, LOC107789687, LOC107760183, LOC107772905, LOC107827036, LOC107831521, LOC107792277, LOC107770913, LOC107809404, LOC107817925, LOC107814205, LOC107800128, LOC107783137, LOC107803767, LOC107785635, LOC107792090, LOC107764007, LOC107826698, LOC107832133,
LOC107812283, LOC107783776, LOC107829263, LOC107824867, LOC107812260, LOC107814734, LOC107819845, LOC107827302, LOC107821668, LOC107824988, LOC107777506, LOC107792009, LOC107822122, LOC107793175, LOC107811029, LOC107831603, LOC107826644, LOC107767064, LOC107770927, LOC107819593, LOC107788243, LOC107832554, LOC107781459, LOC107792980, LOC107769513,
LOC107822204, LOC107795647, LOC107813121, LOC107788498, LOC107826735, LOC107767930, LOC107822034, LOC107781766, LOC107830694, LOC107787205, LOC107794596, LOC107783583, LOC107830152, LOC107822105, LOC107764865, LOC107779570, LOC107824809, LOC107774052, LOC107786069, LOC107801529, LOC107777688, LOC107771027, LOC107829547, LOC107788410, LOC107822862,
LOC107810994, LOC107785125, LOC107767375, LOC107806828, LOC107804653, LOC107792346, LOC107768674, TRNAP-AGG, LOC107806215, rps19, LOC107822001, LOC107810507, LOC107781467, LOC107803416, LOC107818113, LOC107820871, LOC107825476, LOC107781345, LOC107761838, LOC107801356, LOC107831091, LOC107766165, LOC107832402, LOC107825110, LOC107799693,
LOC107804912, LOC107823164, LOC107804975, LOC107776800, LOC107765867, LOC107770785, LOC107820189, LOC107831825, LOC107795855, LOC107818546, LOC107805158, LOC107818180, LOC107826587, LOC107824927, LOC107766394, LOC107804717, LOC107794307, LOC107829008, LOC107800637, LOC107774567, LOC107759175, LOC107801604, LOC107813151, LOC107804216, LOC107813234,
LOC107824880, LOC107787724, LOC107789086, LOC107759884, LOC107817703, LOC107783531, LOC107831580, LOC107801132, LOC107760869, LOC107798748, LOC107808589, LOC107806915, LOC107808498, LOC107768796, LOC107828268, LOC107829563, LOC107827823, LOC107819183, LOC107829601, LOC107809023, LOC107813840, LOC107805805, LOC107829954, LOC107769645, orf151,
LOC107774716, LOC107780854, LOC107810727, LOC107772604, LOC107762398, LOC107804988, LOC107804956, LOC107825463, LOC107800988, LOC107781910, LOC107781336, LOC107828848, LOC107805577, LOC107831826, LOC107777806, LOC107800741, LOC107811831, LOC107772157, LOC107788116, LOC107789773, LOC107820512, LOC107796795, LOC107763444, LOC107787868, LOC107787954,
LOC107766504, LOC107816903, LOC107796657, LOC107829238, LOC107830368, LOC107761878, LOC107819109, LOC107776536, LOC107775564, LOC107782481, LOC107815312, LOC107826961, LOC107823996, LOC107814121, LOC107774729, LOC107768713, LOC107825462, LOC107816442, LOC107775051, LOC107785035, LOC107808603, LOC107779930, LOC107806864, LOC107814140, LOC107772051,
LOC107761499, LOC107786132, LOC107782070, LOC107779614, LOC107768137, LOC107820745, LOC107817458, LOC107769405, LOC107784440, LOC107813177, LOC107802552, LOC107793127, LOC107815866, LOC107816039, LOC107817096, LOC107760422, LOC107774857, LOC107805793, LOC107829817, LOC107774581, LOC107785069, LOC107810392, LOC107767780, LOC107826445, LOC107782449,
LOC107811766, LOC107794514, LOC107802329, LOC107774101, LOC107810989, LOC107794494, LOC107789511, LOC107794829, LOC107819158, LOC107775148, LOC107808511, LOC107760867, LOC107784832, LOC107818281, LOC107791304
